D-Amino acid metabolism - Dactylosporangium sp. AC04546
KEGG pathway dact00470
Organism: Dactylosporangium sp. AC04546 (Prokaryotes > Bacteria > Actinomycetota > Dactylosporangium)
The steps and any description are KEGG's general ones. This genome's genes are matched to them by orthology.
Only part of this genome's gene assignments is listed here.
Class: Metabolism > Metabolism of other amino acids

Reactions:
* L-Alanine <=> D-Alanine (R00401, EC 5.1.1.1). Catalysed by alanine racemase: alr (KZZ52_49565), alr (KZZ52_56190).
* D-Glutamine => D-Glutamate. D-Glutamine + H2O <=> D-Glutamate + Ammonia (R01579, EC 3.5.1.2). Catalysed by phosphoribosylformylglycinamidine synthase subunit PurQ / glutaminase: purQ (KZZ52_58510).
* LL-2,6-Diaminoheptanedioate <=> meso-2,6-Diaminoheptanedioate (R02735, EC 5.1.1.7). Catalysed by diaminopimelate epimerase: dapF (KZZ52_08245).
